# Cell wall organisation > lignin > monolignol conjugation and polymerization

Organism: Triticum turgidum
Source: MapMan bin assignment (PLAZA 5.0)

Cell wall organisation > lignin > monolignol conjugation and polymerization > p-coumaroyl-CoA:monolignol transferase (PMT) (1):
TRITD1Bv1G038320

Cell wall organisation > lignin > monolignol conjugation and polymerization > lignin laccase (13):
TRITD4Av1G140920, TRITD3Av1G224600, TRITD3Av1G224750, TRITD7Bv1G040570, TRITD7Av1G063920, TRITD2Av1G077300, TRITD3Bv1G203380, TRITD7Av1G063860, TRITD1Av1G175530, TRITD4Bv1G060700, TRITD4Av1G043440, TRITD2Bv1G085820, TRITD4Bv1G127580

Cell wall organisation > lignin > monolignol conjugation and polymerization > lignin peroxidase (5):
TRITD3Av1G086530, TRITD3Av1G086570, TRITD3Bv1G089430, TRITD3Bv1G089390, TRITD3Bv1G089510

Identifier: 21.6.2
Parent bin: Cell wall organisation > lignin
Child terms with annotated genes: Cell wall organisation > lignin > monolignol conjugation and polymerization > p-coumaroyl-CoA:monolignol transferase (PMT) (1); Cell wall organisation > lignin > monolignol conjugation and polymerization > lignin laccase (13); Cell wall organisation > lignin > monolignol conjugation and polymerization > lignin peroxidase (5)
